Pyridoxal phosphate biosynthesis in Alkaliphilus metalliredigens QYMF

Genome GCF_000016985.1 (Clostridia); 3 of 8 orthologous groups present.

- PdxB, 4-phosphoerythronate dehydrogenase (COG1052; EC 1.1.1.290): AMET_RS14555 (WP_012064071.1, 324 aa)
  4-phospho-D-erythronate + NAD(+) = (R)-3-hydroxy-2-oxo-4-phosphooxybutanoate + NADH + H(+)
- dxs, Deoxyxylulose-5-phosphate synthase (COG1154; EC 2.2.1.7): AMET_RS12390 (WP_012063636.1, 636 aa)
  D-glyceraldehyde 3-phosphate + pyruvate + H(+) = 1-deoxy-D-xylulose 5-phosphate + CO2
- pdxA, 4-hydroxy-L-threonine phosphate dehydrogenase PdxA (COG1995; EC 1.1.1.262): AMET_RS01200 (WP_011971372.1, 346 aa)
  4-(phosphooxy)-L-threonine + NAD(+) = 3-amino-2-oxopropyl phosphate + CO2 + NADH
Not found in this genome: pdxJ (COG0854), pdxK (COG2240), pdxH (COG0259), SNZ1 (COG0214), SNZ2 (COG0311)
